1802.11 (emmamglass/ProbioticsAndWomensHealth): Taurine and hypotaurine metabolism
Organism: Mycobacterium farcinogenes
7 reactions and 14 genes.
The model file names no subsystems; reactions are grouped by the subsystem or pathway that their identifiers have in BiGG, VMH, KEGG or MetaCyc, so a group may be only a fragment of its pathway.
Identifiers like mft:XA26_07430 are KEGG genes, often of other species, which seem to stand in for this genome's matching genes.

1. Acetyl-Coa:Phosphate Acetyltransferase, EC 2.3.1.8
   Phosphate + Acetyl-CoA <-> Acetylphosphate + CoA  (cytosol)
   Genes: mft:XA26_07430 or rtg:NCTC13098_06494

2. Acetate Kinase (Ec:2.7.2.1), EC 2.7.2.15
   ATP + Acetate <-> ADP + Acetylphosphate  (cytosol)
   Genes: achr:C2U31_11105 or mft:XA26_07440

3. 3-Sulfino-L-alanine carboxy-lyase, EC 4.1.1.15, 4.1.1.29
   H+ + 3-Sulfinoalanine -> Hypotaurine + CO2  (cytosol)
   Genes: myv:G155_08010

4. 3-Sulfo-L-Alanine Carboxy-Lyase (Taurine-Forming), EC 4.1.1.-, 4.1.1.15, 4.1.1.29
   H+ + L-Cysteate -> CO2 + Taurine  (cytosol)
   Genes: myv:G155_08010

5. Taurine, 2-oxoglutarate:O2 oxidoreductase (sulfite-forming), EC 1.14.11.17
   Taurine + O2 + 2-Oxoglutarate -> Aminoacetaldehyde + CO2 + Succinate + Sulfite  (cytosol)
   Genes: aci:ACIAD1592 or sur:STAUR_1688 or chq:AQ619_12770 or ams:AMIS_44860 or achr:C2U31_19870 or acc:BDGL_001190

6. (5-L-Glutamyl)-Peptide:Taurine 5-Glutamyltransferase, EC 2.3.2.2
   (5-L-Glutamyl)-peptide + Taurine <-> 5-Glutamyl-taurine + Peptide  (cytosol)
   Genes: amd:AMED_0106 or mft:XA26_28990

7. Taurine:2-oxoglutarate aminotransferase, EC 2.6.1.55
   2-Oxoglutarate + Taurine <-> Sulfoacetaldehyde + L-Glutamate  (cytosol)
   Genes: myv:G155_11805

Genes: mft:XA26_07430, rtg:NCTC13098_06494, aci:ACIAD1592, sur:STAUR_1688, chq:AQ619_12770, ams:AMIS_44860, achr:C2U31_19870, acc:BDGL_001190, amd:AMED_0106, mft:XA26_28990, achr:C2U31_11105, mft:XA26_07440, myv:G155_08010, myv:G155_11805